Polypeptide chain elongation in Malonomonas rubra DSM 5091

Class: Protein biosynthesis. Proteins placed by automatic annotation (unreviewed entries).

Other members. Genes: efp (SAMN02745165_01101, A0A1M6EZY9), efp (SAMN02745165_02435, A0A1M6JFW7)
